Phytohormones
Arabidopsis thaliana, MapMan bin assignment (Mercator4 X4, Ensembl Plants 39)

Identifier: 11
Child terms with annotated genes: Phytohormones > abscisic acid (62); Phytohormones > auxin (47); Phytohormones > brassinosteroid (44); Phytohormones > cytokinin (53); Phytohormones > ethylene (28); Phytohormones > gibberellin (31); Phytohormones > jasmonic acid (24); Phytohormones > salicylic acid (11); Phytohormones > strigolactone (15); Phytohormones > signalling peptides (201)

Phytohormones > abscisic acid (62):
- GUN5 (magnesium-chelatase subunit chlH, chloroplast, putative / Mg-protoporphyrin IX chelatase, putative (CHLH))
- HYR1 (UDP-Glycosyltransferase superfamily protein)
- KEG (protein kinases;ubiquitin-protein ligase)
- CYP707A1 (cytochrome P450, family 707, subfamily A, polypeptide 1)
- HAB1 (HYPERSENSITIVE TO ABA1)
- NCED6 (nine-cis-epoxycarotenoid dioxygenase 6)
- RHA2A (RING-H2 finger A2A)
- PYL2 (PYR1-like 2)
- AT1G70810 (Calcium-dependent lipid-binding (CaLB domain) family protein)
- PYL5 (Polyketide cyclase/dehydrase and lipid transport superfamily protein)
- GTG2 (GPCR-type G protein 2)
- AAO2 (aldehyde oxidase 2)
- HAB2 (homology to ABI2)
- RCAR3 (regulatory components of ABA receptor 3)
- ABCG41 (pleiotropic drug resistance 13)
- AT5G37740 (Calcium-dependent lipid-binding (CaLB domain) family protein)
- ABI1 (Protein phosphatase 2C family protein)
- AT1G70790 (Calcium-dependent lipid-binding (CaLB domain) family protein)
- AT1G73580 (Calcium-dependent lipid-binding (CaLB domain) family protein)
- PYL13 (PYR1-like 13)
- AIP2 (RING/U-box superfamily protein)
- ABCG29 (pleiotropic drug resistance 1)
- AT1G27040 (Major facilitator superfamily protein)
- AAO3 (abscisic aldehyde oxidase 3)
- PYL3 (PYR1-like 3)
- AT1G23140 (Calcium-dependent lipid-binding (CaLB domain) family protein)
- ABCG42 (ABC-2 and Plant PDR ABC-type transporter family protein)
- UGT71B5 (UDP-glucosyl transferase 71B5)
- UGT71B1 (UDP-glucosyl transferase 71B1)
- GTG1 (GPCR-type G protein 1)
- AT1G28100 (uncharacterized protein)
- CYP707A3 (cytochrome P450, family 707, subfamily A, polypeptide 3)
- AO4 (aldehyde oxidase 4)
- AT3G21790 (UDP-Glycosyltransferase superfamily protein)
- RCAR1 (regulatory component of ABA receptor 1)
- NRT1:2 (nitrate transporter 1:2)
- AT4G15260 (UDP-Glycosyltransferase superfamily protein)
- PYL6 (PYR1-like 6)
- UGT71B6 (UDP-glucosyl transferase 71B6)
- PYL12 (PYR1-like 12)
- AT1G66360 (Calcium-dependent lipid-binding (CaLB domain) family protein)
- ABA4 (abscisic acid (aba)-deficient 4)
- ABA3 (molybdenum cofactor sulfurase (LOS5) (ABA3))
- AT3G25260 (Major facilitator superfamily protein)
- ABCG43 (ABC-2 and Plant PDR ABC-type transporter family protein)
- AT5G22090 (FAF-like protein (DUF3049))
- AT2G01540 (Calcium-dependent lipid-binding (CaLB domain) family protein)
- CYP707A2 (cytochrome P450, family 707, subfamily A, polypeptide 2)
- UGT71B8 (UDP-glucosyl transferase 71B8)
- ABA1 (zeaxanthin epoxidase (ZEP) (ABA1))
- AO1
- PYL10 (PYR1-like 10)
- AT1G48590 (Calcium-dependent lipid-binding (CaLB domain) family protein)
- ABCG30 (pleiotropic drug resistance 2)
- EHB1 (Calcium-dependent lipid-binding (CaLB domain) family protein)
- RHA2B (RING-H2 finger protein 2B)
- PYL1 (PYR1-like 1)
- PYL7 (PYR1-like 7)
- NCED2 (nine-cis-epoxycarotenoid dioxygenase 2)
- AT5G62730 (Major facilitator superfamily protein)
- ABI2 (Protein phosphatase 2C family protein)
- PYL11 (PYR1-like 11)

Phytohormones > auxin (47):
- PID2 (AGC (cAMP-dependent, cGMP-dependent and protein kinase C) kinase family protein)
- TAA1 (uncharacterized protein)
- WSIP2 (WUS-interacting protein 2)
- AFB3 (auxin signaling F-box 3)
- BRU6 (Auxin-responsive GH3 family protein)
- TPR1
- PIN6 (Auxin efflux carrier family protein)
- AT5G65980 (Auxin efflux carrier family protein)
- YUC7 (YUCCA 7)
- YUC1 (Flavin-binding monooxygenase family protein)
- EIR1 (Auxin efflux carrier family protein)
- AT5G01990 (Auxin efflux carrier family protein)
- AT1G34040 (Pyridoxal phosphate (PLP)-dependent transferases superfamily protein)
- PIN5 (Auxin efflux carrier family protein)
- YUC9 (YUCCA 9)
- AT1G76520 (Auxin efflux carrier family protein)
- GH3.4 (Auxin-responsive GH3 family protein)
- YUC2 (Flavin-binding monooxygenase family protein)
- MES17 (methyl esterase 17)
- AFB4 (RNI-like superfamily protein)
- PIN7 (Auxin efflux carrier family protein)
- YUC10 (Flavin-containing monooxygenase family protein)
- AT1G14120 (2-oxoglutarate (2OG) and Fe(II)-dependent oxygenase superfamily protein)
- AMI1 (amidase 1)
- GRH1 (GRR1-like protein 1)
- IAA18 (indole-3-acetic acid inducible 18)
- YUC6 (Flavin-binding monooxygenase family protein)
- YUC11 (Flavin-binding monooxygenase family protein)
- TAR2 (tryptophan aminotransferase related 2)
- PID (Protein kinase superfamily protein)
- YUC4 (Flavin-binding monooxygenase family protein)
- YUC5 (Flavin-binding monooxygenase family protein)
- AFB5 (auxin F-box protein 5)
- BIG (auxin transport protein (BIG))
- AT1G76530 (Auxin efflux carrier family protein)
- PAP1
- AT1G34060 (Pyridoxal phosphate (PLP)-dependent transferases superfamily protein)
- AFB2 (auxin signaling F-box 2)
- PIN4 (Auxin efflux carrier family protein)
- AT1G14130 (2-oxoglutarate (2OG) and Fe(II)-dependent oxygenase superfamily protein)
- AT2G17500 (Auxin efflux carrier family protein)
- TPR3
- PIN8 (Auxin efflux carrier family protein)
- TPL (Transducin family protein / WD-40 repeat family protein)
- TPR2
- AT1G20925 (Auxin efflux carrier family protein)
- TAR1 (tryptophan aminotransferase related 1)

Phytohormones > brassinosteroid (44):
BSL2, SK41, BES1, SOT12, BEH1, BIN2, BSK10, BSK4, BSL3, BMY2, ROT3, BSK8, MAPR2, SK13, MAPR3, ATSK12, SSP, BRL1, SERK4, BSK5, BKI1, CPD, SERK1, BRL2, SK42,
BAK1, BSK11, BR6OX1, GSK1, CYP90D1, BZR1, MAPR4, SERK5, BSK3, BEH3, BSK7, BSU1, AT3G61160, SERK2, MSBP1, BEH4, BRL3, CYP72C1, BSK9

Phytohormones > cytokinin (53):
- ARR7 (response regulator 7)
- AHP5 (histidine-containing phosphotransfer factor 5)
- IPT4 (isopentenyltransferase 4)
- AHP4 (HPT phosphotransmitter 4)
- CKX2 (cytokinin oxidase 2)
- HK3 (histidine kinase 3)
- RR3 (response regulator 3)
- LOG5 (Putative lysine decarboxylase family protein)
- RR14 (response regulator 14)
- AHP2
- RR16 (response regulator 16)
- CKI1
- CKX7 (cytokinin oxidase 7)
- RR1 (response regulator 1)
- WOL (CHASE domain containing histidine kinase protein)
- ARR11 (response regulator 11)
- ARR4 (response regulator 4)
- LOG2
- RR13 (response regulator 13)
- IPT6 (isopentenyltransferase 6)
- CKX5 (cytokinin oxidase 5)
- ARR3 (response regulator 3)
- LOG9 (Putative lysine decarboxylase family protein)
- CKX6 (cytokinin oxidase/dehydrogenase 6)
- RR18 (response regulator 18)
- RR12 (response regulator 12)
- AT4G04402 (two-component phosphorelay mediator)
- CKX4 (cytokinin oxidase 4)
- IPT3 (isopentenyltransferase 3)
- RR10 (response regulator 10)
- RR17 (response regulator 17)
- LOG4 (Putative lysine decarboxylase family protein)
- LOG3 (lysine decarboxylase family protein)
- IPT5 (isopentenyltransferase 5)
- ABCG21 (ABC-2 type transporter family protein)
- ARR9 (response regulator 9)
- RR5 (response regulator 5)
- HP6 (histidine phosphotransfer protein 6)
- AHP1 (histidine-containing phosphotransmitter 1)
- IPT7 (isopentenyltransferase 7)
- LOG6 (lysine decarboxylase family protein)
- ARR15 (response regulator 15)
- CKX1 (cytokinin oxidase/dehydrogenase 1)
- LOG1 (Putative lysine decarboxylase family protein)
- RR21 (response regulator 21)
- ABCG14 (ATP-binding cassette 14)
- LOG8 (Putative lysine decarboxylase family protein)
- AHP3 (histidine-containing phosphotransmitter 3)
- CKX3 (cytokinin oxidase 3)
- IPT8 (ATP/ADP isopentenyltransferase)
- IPT1 (isopentenyltransferase 1)
- ARR6 (response regulator 6)
- RR19 (response regulator 19)

Phytohormones > ethylene (28):
EIN3 AT1G77330 EBF1 AT1G19370 ACS5 ACS11 ERS2 EIL1 ETR2 EBF2 EIN4 ACS1 ACO2 ERS1 AT5G10120 EIL2 EIL3 AT5G65100 ETO1 CTR1 AT1G12010 EIN2 ACS6 ACS2 AT1G75140
EOL2 ACS4 EOL1

Phytohormones > gibberellin (31):
AT1G68570, ATGA2OX1, ATGA2OX3, CYP714A1, CYP714A2, CYP88A3, GA1, GA2, GA20OX1, GA20OX2, GA20OX3, GA20OX4, GA20OX5, GA2OX2, GA2OX4, GA2OX6, GA3, GA3OX1, GA3OX2, GA3OX3, GA3OX4, GAMT1, GAMT2, GID1A, KAO2,
RGA1, RGL1, RGL2, RGL3, SLY1, SLY2

Phytohormones > jasmonic acid (24):
JAR1, DAD1, AOC3, AT1G20500, CYP94B3, ACX1, AOC1, CYP94C1, AT1G20480, OPR3, CYP94B1, LOX2, CYP94B2, ACX5, AT4G00520, JAZ1, 4CL8, AOC4, OPCL1, TIFY10B, AOC2, JMT, LOX4, LOX6

Phytohormones > salicylic acid (11):
- ICS2 (isochorismate synthase 2)
- EDS16 (ADC synthase superfamily protein)
- EDS5 (MATE efflux family protein)
- NPR4 (NPR1-like protein 4)
- AT2G21340 (MATE efflux family protein)
- UGT74F1 (UDP-glycosyltransferase 74 F1)
- NPR3 (NPR1-like protein 3)
- PBS3 (Auxin-responsive GH3 family protein)
- UGT74F2 (UDP-glucosyltransferase 74F2)
- AT4G10490 (2-oxoglutarate (2OG) and Fe(II)-dependent oxygenase superfamily protein)
- BSMT1 (S-adenosyl-L-methionine-dependent methyltransferases superfamily protein)

Phytohormones > strigolactone (15):
- MAX2 (RNI-like superfamily protein)
- AT3G24420 (alpha/beta-Hydrolases superfamily protein)
- AT2G40130 (Double Clp-N motif-containing P-loop nucleoside triphosphate hydrolases superfamily protein)
- D27 (beta-carotene isomerase D27-like protein)
- AT1G07200 (Double Clp-N motif-containing P-loop nucleoside triphosphate hydrolases superfamily protein)
- CCD7 (carotenoid cleavage dioxygenase 7)
- AT4G29920 (Double Clp-N motif-containing P-loop nucleoside triphosphate hydrolases superfamily protein)
- CYP711A1 (cytochrome P450, family 711, subfamily A, polypeptide 1)
- CCD8 (carotenoid cleavage dioxygenase 8)
- AT4G30350 (Double Clp-N motif-containing P-loop nucleoside triphosphate hydrolases superfamily protein)
- AT5G57710 (Double Clp-N motif-containing P-loop nucleoside triphosphate hydrolases superfamily protein)
- AT5G57130 (Clp amino terminal domain-containing protein)
- KUF1 (KAR-UP F-box 1)
- AT3G52490 (Double Clp-N motif-containing P-loop nucleoside triphosphate hydrolases superfamily protein)
- AT2G29970 (Double Clp-N motif-containing P-loop nucleoside triphosphate hydrolases superfamily protein)

Phytohormones > signalling peptides (201):
ANX1, ANX2, AT1G10588, AT1G11925, AT1G16950, AT1G22690, AT1G29290, AT1G32583, AT1G34110, AT1G47130, AT1G47485, AT1G49800, AT1G50650, AT1G50720, AT1G59835, AT1G60913, AT1G71866, AT1G72180, AT1G80133, AT2G01667, AT2G14900, AT2G16385, AT2G18420, AT2G21480, AT2G22942,
AT2G23200, AT2G23270, AT2G23440, AT2G23445, AT2G30810, AT2G32885, AT2G35612, AT2G39360, AT2G39540, AT3G02242, AT3G02245, AT3G06090, AT3G10185, AT3G13898, AT3G50610, AT3G60650, AT4G11402, AT4G14020, AT4G26540, AT4G26880, AT4G28460, AT4G34600, AT4G37290, AT4G37295, AT4G37810,
AT4G39110, AT5G10310, AT5G14920, AT5G15725, AT5G38990, AT5G39000, AT5G43064, AT5G43066, AT5G43068, AT5G48940, AT5G55110, AT5G56040, AT5G59700, AT5G59845, AT5G61350, AT5G66815, AT5G66816, CHAL, CLE1, CLE10, CLE11, CLE12, CLE13, CLE14, CLE16,
CLE17, CLE18, CLE19, CLE2, CLE20, CLE21, CLE22, CLE25, CLE26, CLE27, CLE3, CLE4, CLE40, CLE41, CLE42, CLE43, CLE44, CLE5, CLE6, CLE7, CLE8, CLE9, CLL1, CLL2, CLV3,
DVL21, EC1.1, EC1.2, EC1.3, EC1.4, EC1.5, EMS1, EPF2, ERL1, ERL2, GASA1, GASA2, GASA3, GASA4, GASA5, GASA6, GRI, GSO1, GSO2, HAE, HSL2, IDA, IDL1, IDL2, IDL3,
IDL4, IDL5, IKU2, LRR XI-23, PSK1, PSK2, PSK3, PSK4, PSK5, PSK6, PSKR1, PSKR2, PXY, RALF23, RALFL10, RALFL11, RALFL12, RALFL13, RALFL14, RALFL15, RALFL16, RALFL18, RALFL19, RALFL2, RALFL20,
RALFL21, RALFL22, RALFL24, RALFL25, RALFL26, RALFL28, RALFL29, RALFL3, RALFL30, RALFL31, RALFL32, RALFL33, RALFL34, RALFL4, RALFL5, RALFL6, RALFL7, RALFL8, RALFL9, RGF1, RGF2, RGF3, RGF4, RGF6, RGF7,
RGF8, RGF9, RLP29, RTFL1, RTFL10, RTFL11, RTFL12, RTFL13, RTFL15, RTFL16, RTFL18, RTFL19, RTFL2, RTFL20, RTFL22, RTFL3, RTFL4, RTFL5, RTFL6, RTFL7, RTFL8, RTFL9, STOMAGEN, TMM, TPD1,
XIP1
